Lipopolysaccharide biosynthesis in unclassified Collinsella (metagenomic species pangenome msp_1436)
Subsystem of Gut microbiome atlas model msp_1436, a genome-scale metabolic model of unclassified Collinsella (metagenomic species pangenome msp_1436). It holds 3 reactions.
The model file names no subsystems; reactions are grouped by the subsystem or pathway that their identifiers have in BiGG, VMH, KEGG or MetaCyc, so a group may be only a fragment of its pathway.

- CTP + KDO => PPi + CMP-KDO in the cytosol. CTP:3-deoxy-D-manno-octulosonate cytidylyltransferase (EC 2.7.7.38), no gene assigned.
- UDP-3-O-(beta-hydroxymyristoyl)-D-glucosamine + HMA => H+ + UDP-2,3-bis(3-hydroxytetradecanoyl)glucosamine + ACP in the cytosol. UDP-3-O-(3-hydroxymyristoyl)glucosamine acyltransferase (EC 2.3.1.-), no gene assigned.
- UDP-2,3-bis(3-hydroxytetradecanoyl)glucosamine + Lipid X <=> UDP + Lipid A disaccharide in the cytosol. UDP-2,3-bis(3-hydroxytetradecanoyl)-beta-D-glucosamine:2,3-bis-(3- (EC 2.4.1.182), no gene assigned.